XMP biosynthesis via de novo pathway in Pseudarthrobacter sulfonivorans

Class: Purine metabolism. Proteins placed by automatic annotation (unreviewed entries).

Sub-pathway: XMP from IMP
Step 1 of 1: IMP dehydrogenase (EC 1.1.1.205). Genes: guaB (AU252_17425, A0A0U3R0T9)
  IMP + NAD(+) + H2O = XMP + NADH + H(+) [RHEA:11708]
